Folate biosynthesis - Equus caballus (horse)
KEGG pathway ecb00790
Organism: Equus caballus (horse) (Eukaryotes > Animals > Mammals > Perissodactyla)
Projected from a reference pathway through KEGG orthologs, so not all of it need apply to this organism.
Class: Metabolism > Metabolism of cofactors and vitamins

[Tetrahydrobiopterin biosynthesis, GTP => BH4 (module M00842, complete in this genome)]
1. GTP => Formamidopyrimidine nucleoside triphosphate. GTP + H2O <=> Formamidopyrimidine nucleoside triphosphate (R00428, EC 3.5.4.16). Catalysed by GTP cyclohydrolase IA: GCH1 (100050163).
2. Formamidopyrimidine nucleoside triphosphate => 2,5-Diaminopyrimidine nucleoside triphosphate. Formamidopyrimidine nucleoside triphosphate + H2O <=> 2,5-Diaminopyrimidine nucleoside triphosphate + Formate (R05046, EC 3.5.4.16). Catalysed by GTP cyclohydrolase IA: GCH1.
3. 2,5-Diaminopyrimidine nucleoside triphosphate <=> 2,5-Diamino-6-(5'-triphosphoryl-3',4'-trihydroxy-2'-oxopentyl)-amino-4-oxopyrimidine (R05048, EC 3.5.4.16). Catalysed by GTP cyclohydrolase IA: GCH1.
4. 2,5-Diamino-6-(5'-triphosphoryl-3',4'-trihydroxy-2'-oxopentyl)-amino-4-oxopyrimidine => 7,8-Dihydroneopterin 3'-triphosphate. 7,8-Dihydroneopterin 3'-triphosphate + H2O <=> 2,5-Diamino-6-(5'-triphosphoryl-3',4'-trihydroxy-2'-oxopentyl)-amino-4-oxopyrimidine (R04639, EC 3.5.4.16). Catalysed by GTP cyclohydrolase IA: GCH1.
5. 7,8-Dihydroneopterin 3'-triphosphate => 6-Pyruvoyltetrahydropterin. 7,8-Dihydroneopterin 3'-triphosphate <=> 6-Pyruvoyltetrahydropterin + Triphosphate (R04286, EC 4.2.3.12). Catalysed by 6-pyruvoyltetrahydropterin/6-carboxytetrahydropterin synthase: PTS (100630772).
6. 6-Pyruvoyltetrahydropterin => Tetrahydrobiopterin. Tetrahydrobiopterin + 2 NADP+ <=> 6-Pyruvoyltetrahydropterin + 2 NADPH + 2 H+ (R08208, EC 1.1.1.153). Catalysed by sepiapterin reductase: SPR (100059420).

[Molybdenum cofactor biosynthesis, GTP => molybdenum cofactor (module M00880, complete in this genome)]
1. GTP => (8S)-3',8-Cyclo-7,8-dihydroguanosine 5'-triphosphate. GTP + S-Adenosyl-L-methionine + Reduced acceptor <=> (8S)-3',8-Cyclo-7,8-dihydroguanosine 5'-triphosphate + 5'-Deoxyadenosine + L-Methionine + Acceptor (R09394, EC 4.1.99.22). Catalysed by GTP 3',8-cyclase / cyclic pyranopterin monophosphate synthase: MOCS1 (100065704).
2. (8S)-3',8-Cyclo-7,8-dihydroguanosine 5'-triphosphate => Precursor Z. (8S)-3',8-Cyclo-7,8-dihydroguanosine 5'-triphosphate + H2O <=> Precursor Z + Diphosphate (R11372, EC 4.6.1.17). Catalysed by GTP 3',8-cyclase / cyclic pyranopterin monophosphate synthase: MOCS1.
3. Precursor Z => Molybdopterin. Precursor Z + 2 Thiocarboxy-[sulfur-carrier protein] <=> Molybdopterin + 2 Sulfur-carrier protein (R09395, EC 2.8.1.12). Catalysed by molybdopterin synthase catalytic subunit: MOCS2 (100052365).
4. Molybdopterin => Adenylated molybdopterin. ATP + Molybdopterin <=> Diphosphate + Adenylated molybdopterin (R09726, EC 2.7.7.75). Catalysed by gephyrin: GPHN (100063078).
5. Adenylated molybdopterin => Molybdoenzyme molybdenum cofactor. Adenylated molybdopterin + Molybdate <=> Molybdoenzyme molybdenum cofactor + AMP + H2O (R09735, EC 2.10.1.1). Catalysed by gephyrin: GPHN.

[Tetrahydrofolate biosynthesis, GTP => THF (module M00126, partly present)]
1. GTP => Formamidopyrimidine nucleoside triphosphate. Reaction R00428 (GCH1), as in step 1 of module M00842.
2. Formamidopyrimidine nucleoside triphosphate => 2,5-Diaminopyrimidine nucleoside triphosphate. Reaction R05046 (GCH1), as in step 2 of module M00842.
3. 2,5-Diaminopyrimidine nucleoside triphosphate => 2,5-Diamino-6-(5'-triphosphoryl-3',4'-trihydroxy-2'-oxopentyl)-amino-4-oxopyrimidine. Reaction R05048 (GCH1), as in step 3 of module M00842.
4. 2,5-Diamino-6-(5'-triphosphoryl-3',4'-trihydroxy-2'-oxopentyl)-amino-4-oxopyrimidine => 7,8-Dihydroneopterin 3'-triphosphate. Reaction R04639 (GCH1), as in step 4 of module M00842.
5. 7,8-Dihydroneopterin 3'-triphosphate => Dihydroneopterin phosphate. Reaction R04638. No gene is listed for this step.
6. Dihydroneopterin phosphate => 7,8-Dihydroneopterin. Reaction R04621. No gene is listed for this step.
- Alternative to steps 5-6: 7,8-Dihydroneopterin 3'-triphosphate => 7,8-Dihydroneopterin. 7,8-Dihydroneopterin 3'-triphosphate + 3 H2O <=> 7,8-Dihydroneopterin + 3 Orthophosphate (R04620, EC 3.1.3.1). Catalysed by alkaline phosphatase: ALPL (100058275), 100064555, 100064588, 100146530.
7. 7,8-Dihydroneopterin => 6-(Hydroxymethyl)-7,8-dihydropterin. Reaction R03504. No gene is listed for this step.
8. 6-(Hydroxymethyl)-7,8-dihydropterin => 6-Hydroxymethyl-7,8-dihydropterin diphosphate. Reaction R03503. No gene is listed for this step.
9. From the product of step 7: 6-(Hydroxymethyl)-7,8-dihydropterin => Dihydropteroate. Reaction R03066. No gene is listed for this step.
10. From the product of step 8: 6-Hydroxymethyl-7,8-dihydropterin diphosphate => Dihydropteroate. Reaction R03067. No gene is listed for this step.
11. Dihydropteroate => Dihydrofolate. ATP + Dihydropteroate + L-Glutamate <=> ADP + Orthophosphate + Dihydrofolate (R02237, EC 6.3.2.17). Catalysed by folylpolyglutamate synthase: FPGS (100070426).
12. Dihydrofolate <=> Tetrahydrofolate. Tetrahydrofolate + NAD+ <=> Dihydrofolate + NADH + H+ (R00936, EC 1.5.1.3). Catalysed by dihydrofolate reductase: DHFR (100073256). Alternatively: Tetrahydrofolate + NADP+ <=> Dihydrofolate + NADPH + H+ (R00939, EC 1.5.1.3). Catalysed by dihydrofolate reductase: DHFR.

[Further reactions]
- 7,8-Dihydroneopterin 3'-triphosphate => 6-Carboxy-5,6,7,8-tetrahydropterin. 7,8-Dihydroneopterin 3'-triphosphate + H2O <=> 6-Carboxy-5,6,7,8-tetrahydropterin + Acetaldehyde + Triphosphate (R09959, EC 4.1.2.50). Catalysed by 6-pyruvoyltetrahydropterin/6-carboxytetrahydropterin synthase: PTS.
- Dihydrofolate <=> Folate. Dihydrofolate + NAD+ <=> Folate + NADH + H+ (R02235, EC 1.5.1.3). Catalysed by dihydrofolate reductase: DHFR.
- Folate => Tetrahydrofolate. Tetrahydrofolate + 2 NAD+ <=> Folate + 2 NADH + 2 H+ (R00937, EC 1.5.1.3). Catalysed by dihydrofolate reductase: DHFR.
- Tetrahydrofolate <=> THF-L-glutamate. ATP + Tetrahydrofolate + L-Glutamate <=> ADP + Orthophosphate + THF-L-glutamate (R00942, EC 6.3.2.17). Catalysed by folylpolyglutamate synthase: FPGS.
- Folate => Tetrahydrofolate. Tetrahydrofolate + 2 NADP+ <=> Folate + 2 NADPH + 2 H+ (R00940, EC 1.5.1.3). Catalysed by dihydrofolate reductase: DHFR.
- Dihydrofolate <=> Folate. Dihydrofolate + NADP+ <=> Folate + NADPH + H+ (R02236, EC 1.5.1.3). Catalysed by dihydrofolate reductase: DHFR.
- 6-Pyruvoyltetrahydropterin => 6-Lactoyl-5,6,7,8-tetrahydropterin. 6-Lactoyl-5,6,7,8-tetrahydropterin + NADP+ <=> 6-Pyruvoyltetrahydropterin + NADPH + H+ (R04285, EC 1.1.1.184, 1.1.1.21). Catalysed by aldehyde reductase: AKR1B1 (100065145); carbonyl reductase 1: 100061592, 100061622, 100061690, 100061787, 100630657.
- 6-Lactoyl-5,6,7,8-tetrahydropterin => Tetrahydrobiopterin. Tetrahydrobiopterin + NADP+ <=> 6-Lactoyl-5,6,7,8-tetrahydropterin + NADPH + H+ (R01813, EC 1.1.1.153). Catalysed by sepiapterin reductase: SPR.
- Tetrahydrobiopterin => 4a-Hydroxytetrahydrobiopterin. L-Phenylalanine + Tetrahydrobiopterin + Oxygen <=> L-Tyrosine + 4a-Hydroxytetrahydrobiopterin (R07211, EC 1.14.16.1). Catalysed by phenylalanine-4-hydroxylase: PAH (100053361).
- 4a-Hydroxytetrahydrobiopterin => Dihydrobiopterin. 4a-Hydroxytetrahydrobiopterin <=> Dihydrobiopterin + H2O (R04734, EC 4.2.1.96). Catalysed by 4a-hydroxytetrahydrobiopterin dehydratase: PCBD1 (100072758), PCBD2 (100630290).
- Dihydrobiopterin <=> Tetrahydrobiopterin. Dihydrobiopterin + NADH + H+ <=> Tetrahydrobiopterin + NAD+ (R01793, EC 1.5.1.34). Catalysed by dihydropteridine reductase: QDPR (100068697).
- Tetrahydrobiopterin => 4a-Hydroxytetrahydrobiopterin. L-Tyrosine + Tetrahydrobiopterin + Oxygen <=> 3,4-Dihydroxy-L-phenylalanine + 4a-Hydroxytetrahydrobiopterin (R07212, EC 1.14.16.2). Catalysed by tyrosine 3-monooxygenase: TH (100146648).
- Tetrahydrobiopterin => 4a-Hydroxytetrahydrobiopterin. L-Tryptophan + Tetrahydrobiopterin + Oxygen <=> 5-Hydroxy-L-tryptophan + 4a-Hydroxytetrahydrobiopterin (R07213, EC 1.14.16.4). Catalysed by tryptophan 5-monooxygenase: TPH2 (100009684), TPH1 (100056614).
- Dihydrobiopterin <=> Tetrahydrobiopterin. Dihydrobiopterin + NADPH + H+ <=> Tetrahydrobiopterin + NADP+ (R01794, EC 1.5.1.34). Catalysed by dihydropteridine reductase: QDPR.
- 7,8-Dihydrobiopterin => Tetrahydrobiopterin. Tetrahydrobiopterin + NADP+ <=> 7,8-Dihydrobiopterin + NADPH + H+ (R11765, EC 1.5.1.3). Catalysed by dihydrofolate reductase: DHFR.
- Sepiapterin => 7,8-Dihydrobiopterin. 7,8-Dihydrobiopterin + NADP+ <=> Sepiapterin + NADPH + H+ (R02975, EC 1.1.1.153, 1.1.1.184). Catalysed by sepiapterin reductase: SPR; carbonyl reductase 1: 100061592, 100061622, 100061690, 100061787, 100630657.
- 6-Pyruvoyltetrahydropterin => 6-(1'-Hydroxy-2'-oxopropyl)-tetrahydropterin. 6-(1'-Hydroxy-2'-oxopropyl)-tetrahydropterin + NADP+ <=> 6-Pyruvoyltetrahydropterin + NADPH + H+ (R11763, EC 1.1.1.153, 1.1.1.213). Catalysed by sepiapterin reductase: SPR; aldo-keto reductase family 1 member C3: 100057212, 100070491, 100070501, 100070509, 100070616, 111771771, 111771772.
- 6-(1'-Hydroxy-2'-oxopropyl)-tetrahydropterin => Tetrahydrobiopterin. Tetrahydrobiopterin + NADP+ <=> 6-(1'-Hydroxy-2'-oxopropyl)-tetrahydropterin + NADPH + H+ (R11764, EC 1.1.1.21). Catalysed by aldehyde reductase: AKR1B1.
- Molybdoenzyme molybdenum cofactor => Thio-molybdenum cofactor. Molybdoenzyme molybdenum cofactor + L-Cysteine + Reduced acceptor + H+ <=> Thio-molybdenum cofactor + L-Alanine + H2O + Acceptor (R11583, EC 2.8.1.9). Catalysed by molybdenum cofactor sulfurtransferase: MOCOS (100067480).
- THF-polyglutamate <=> THF-polyglutamate. ATP + THF-polyglutamate(n) + L-Glutamate <=> ADP + Orthophosphate + THF-polyglutamate(n+1) (R04241, EC 6.3.2.17). Catalysed by folylpolyglutamate synthase: FPGS.
- THF-polyglutamate => Tetrahydrofolate. THF-polyglutamate + (n-1) H2O <=> Tetrahydrofolate + (n-1) L-Glutamate (R04242, EC 3.4.19.9). Catalysed by gamma-glutamyl hydrolase: GGH (100052567).

[Modules complete in this genome]
- Tetrahydrobiopterin biosynthesis, GTP => BH4 (M00842)
- Molybdenum cofactor biosynthesis, GTP => molybdenum cofactor (M00880)
